Organism: Glycine max
Source: MapMan bin assignment (MapMan store resource 533)

Genes assigned to this bin (3):
- glyma.12g150400
- LOC100785637 (protochlorophyllide reductase, chloroplastic)
- LOC100804565 (protochlorophyllide reductase, chloroplastic)

MapMan bin: Coenzyme metabolism > chlorophyll metabolism > chlorophyll biosynthesis > protochlorophyllide oxidoreductase (POR) activities > light-dependent POR
Identifier: 7.13.1.4.1
Parent bin: Coenzyme metabolism > chlorophyll metabolism > chlorophyll biosynthesis > protochlorophyllide oxidoreductase (POR) activities
